UDP-N-acetyl-alpha-D-glucosamine biosynthesis in Wenxinia marina DSM 24838

Class: Nucleotide-sugar biosynthesis. Proteins placed by automatic annotation (unreviewed entries).

Sub-pathway: UDP-N-acetyl-alpha-D-glucosamine from N-acetyl-alpha-D-glucosamine 1-phosphate
Step 1 of 1: UDP-N-acetylglucosamine diphosphorylase (EC 2.7.7.23); glucosamine-1-phosphate N-acetyltransferase (EC 2.3.1.157). Genes: glmU (Wenmar_01472, A0A0D0QC63)
  N-acetyl-alpha-D-glucosamine 1-phosphate + UTP + H(+) = UDP-N-acetyl-alpha-D-glucosamine + diphosphate [RHEA:13509]
  alpha-D-glucosamine 1-phosphate + acetyl-CoA = N-acetyl-alpha-D-glucosamine 1-phosphate + CoA + H(+) [RHEA:13725]
